AGORA2 Coprococcus sp HPP0074: Vitamin B12 metabolism
Organism: Coprococcus sp HPP0074
23 reactions and 13 genes.

1. adenosylcobyric acid synthase (glutamine-hydrolysing) (ADCYRS), EC 6.3.5.10
   Adenosyl cobyrinate diamide + 4 ATP + 4 L-glutamine + 4 H2O -> adenosyl-cobyric acid + 4 ADP + 4 L-glutamate + 4 H+ + 4 phosphate  (cytosol)
   Genes: HMPREF1215_RS01465

2. adenosylcobinamide-phosphate synthase (ADCPS1), EC 6.3.1.10
   adenosyl-cobyric acid + 1-Aminopropan-2-ol + ATP -> Adenosyl cobinamide + ADP + H+ + phosphate  (cytosol)
   Genes: HMPREF1215_RS01455

3. Adenosyl cobinamide kinase (ADOCBIK), EC 2.7.1.156
   Adenosyl cobinamide + ATP -> Adenosyl cobinamide phosphate + ADP + H+  (cytosol)
   Genes: HMPREF1215_RS01445 or HMPREF1215_RS01435

4. Adenosyl cobinamide phosphate guanyltransferase (ACBIPGT), EC 2.7.1.156
   Adenosyl cobinamide phosphate + GTP + H+ -> Adenosine-GDP-cobinamide + Diphosphate  (cytosol)
   Genes: HMPREF1215_RS01445 or HMPREF1215_RS01435

5. Adenosylcobalamin 5-phosphate synthase (ADOCBLS), EC 3.1.3.73
   Adenosine-GDP-cobinamide + N1-(alpha-D-ribosyl)-5,6-dimethylbenzimidazole -> Adenosylcobalamin + GMP + H+  (cytosol)
   Genes: HMPREF1215_RS01440

6. Adenosyl cobinamide kinase (GTP) (ADOCBIK2), EC 2.7.1.156
   Adenosyl cobinamide + GTP -> Adenosyl cobinamide phosphate + GDP + H+  (cytosol)
   Genes: HMPREF1215_RS01445 or HMPREF1215_RS01435

7. Cobinamide adenyltransferase (CBIAT), EC 2.5.1.17
   ATP + Cobinamide + H+ <-> Adenosyl cobinamide + triphosphate(5-)  (cytosol)

8. adenosylcobinamide-phosphate synthase (ADCPS2), EC 6.3.1.10
   adenosyl-cobyric acid + D-1-Aminopropan-2-ol O-phosphate + ATP -> Adenosyl cobinamide phosphate + ADP + H+ + phosphate  (cytosol)
   Genes: HMPREF1215_RS01455

9. precorrin-8X methylmutase (CPC8MM), EC 5.4.1.2
   cobalt-precorrin 8 <-> Cobyrinate  (cytosol)
   Genes: HMPREF1215_RS01470

10. Oxygen Independent coproporphyrinogen-III oxidase (CPPPGO2), EC 1.3.99.22
   2 S-Adenosyl-L-methionine + Coproporphyrinogen III -> 2 CO2 + 2 5-Deoxyadenosine + 2 L-methionine + Protoporphyrinogen IX  (cytosol)

11. precorrin-3B C17-methyltransferase (PC17M), EC 2.1.1.131
   S-Adenosyl-L-methionine + Precorrin 3B -> S-Adenosyl-L-homocysteine + 3 H+ + Precorrin 4  (cytosol)
   Genes: HMPREF1215_RS01415

12. S adenosyl L methionine precorrin 1 C methyltransferase (P1CM)
   S-Adenosyl-L-methionine + Precorrin 1 <-> S-Adenosyl-L-homocysteine + dihydrosirohydrochlorin  (cytosol)
   Genes: HMPREF1215_RS06395

13. S adenosyl L methionine uroporphyrinogen III C methyltransferase (UPP3MT3)
   S-Adenosyl-L-methionine + Uroporphyrinogen III <-> S-Adenosyl-L-homocysteine + H+ + Precorrin 1  (cytosol)
   Genes: HMPREF1215_RS06395

14. precorrin-2 C20-methyltransferase (PC20M), EC 2.1.1.130
   S-Adenosyl-L-methionine + dihydrosirohydrochlorin -> S-Adenosyl-L-homocysteine + H+ + Precorrin 3 A  (cytosol)
   Genes: HMPREF1215_RS01400

15. precorrin-4 C11-methyltransferase (PC11M), EC 2.1.1.133
   S-Adenosyl-L-methionine + Precorrin 4 -> S-Adenosyl-L-homocysteine + H+ + Precorrin 5  (cytosol)
   Genes: HMPREF1215_RS01405

16. precorrin-8X methylmutase (PC8XM), EC 5.4.1.2
   H+ + Precorrin 8 -> Hydrogenobyrinate  (cytosol)
   Genes: HMPREF1215_RS01470

17. alpha-ribazole 5-phosphate phosphatase (RZ5PP), EC 3.1.3.-
   N1-(5-Phospho-alpha-D-ribosyl)-5,6-dimethylbenzimidazole + H2O -> phosphate + N1-(alpha-D-ribosyl)-5,6-dimethylbenzimidazole  (cytosol)
   Genes: HMPREF1215_RS01450

18. sirohydrochlorin cobaltochelatase, irreversible (SHCHCC2), EC 4.99.1.3
   Co2+ + sirohydrochlorin -> cobalt-precorrin 2 + H+  (cytosol)
   Genes: HMPREF1215_RS01475

19. precorrin-2 C20-methyltransferase (CPC2MT), EC 2.1.1.130
   S-Adenosyl-L-methionine + cobalt-precorrin 2 -> S-Adenosyl-L-homocysteine + cobalt-precorrin 3 + H+  (cytosol)
   Genes: HMPREF1215_RS01400

20. precorrin-3B C17-methyltransferase (CPC3MT), EC 2.1.1.131
   S-Adenosyl-L-methionine + cobalt-precorrin 3 -> S-Adenosyl-L-homocysteine + cobalt-precorrin 4  (cytosol)
   Genes: HMPREF1215_RS01415

21. precorrin-4 C11-methyltransferase (CPC4MT), EC 2.1.1.133
   S-Adenosyl-L-methionine + cobalt-precorrin 4 -> S-Adenosyl-L-homocysteine + cobalt-precorrin 5 + H+  (cytosol)
   Genes: HMPREF1215_RS01405

22. sirohydrochlorin ferrochelatase (SHCHF), EC 2.1.1.107, 1.3.1.76, 4.99.1.4
   Fe2+ + sirohydrochlorin -> 3 H+ + Siroheme  (cytosol)
   Genes: HMPREF1215_RS01475

23. threonine-phosphate decarboxylase (THRPD), EC 4.1.1.81
   H+ + L-Threonine O-3-phosphate -> D-1-Aminopropan-2-ol O-phosphate + CO2  (cytosol)
   Genes: HMPREF1215_RS01460

Genes: HMPREF1215_RS01445, HMPREF1215_RS01435, HMPREF1215_RS01455, HMPREF1215_RS01465, HMPREF1215_RS01440, HMPREF1215_RS01400, HMPREF1215_RS01415, HMPREF1215_RS01405, HMPREF1215_RS01470, HMPREF1215_RS06395, HMPREF1215_RS01450, HMPREF1215_RS01475, HMPREF1215_RS01460